Organism: Staphylococcus intermedius NCTC 11048. Proteins placed by automatic annotation (unreviewed entries).

Sub-pathway: XMP from xanthine
Step 1 of 1: xanthine phosphoribosyltransferase (EC 2.4.2.22). Genes: xpt (NCTC11048_00329, A0A380G3K3)
  XMP + diphosphate = xanthine + 5-phospho-alpha-D-ribose 1-diphosphate [RHEA:10800]

Pathway: XMP biosynthesis via salvage pathway (purine metabolism) in Staphylococcus intermedius NCTC 11048.
